Organism: Aegilops tauschii
Source: MapMan bin assignment (PLAZA 5.0)

Genes assigned to this bin (1):
- AET3Gv20585400

MapMan bin: RNA processing > RNA surveillance > exosome complex > EXO9 core complex > component RRP40
Identifier: 16.4.1.1.1
Parent bin: RNA processing > RNA surveillance > exosome complex > EXO9 core complex
